A KEGG organism pathway
Organism: Methylobacterium sp. 4-46 (Prokaryotes > Bacteria > Alphaproteobacteria > Methylobacterium)
Derived from the reference map by orthology, which does not show that the pathway is active here.

Reaction sequence 1 (genes listed for only part of it)
1) L-Glutamate => 4-Aminobutanoate. Reaction R00261. No gene is listed for this step.
2) 4-Aminobutanoate <=> Succinate semialdehyde. 4-Aminobutanoate + Pyruvate <=> Succinate semialdehyde + L-Alanine (R10178, EC 2.6.1.96). Catalysed by 4-aminobutyrate---pyruvate transaminase: M446_3814.
3) Succinate semialdehyde => Succinate. Succinate semialdehyde + NAD+ + H2O <=> Succinate + NADH + H+ (R00713, EC 1.2.1.16). Catalysed by succinate-semialdehyde dehydrogenase / glutarate-semialdehyde dehydrogenase: M446_0786, M446_1176, M446_3846. Alternatively: Succinate semialdehyde + NADP+ + H2O <=> Succinate + NADPH + H+ (R00714, EC 1.2.1.16, 1.2.1.79). Catalysed by succinate-semialdehyde dehydrogenase / glutarate-semialdehyde dehydrogenase: M446_0786, M446_1176, M446_3846.

Reaction sequence 2 (genes listed for only part of it)
1) Acetyl-CoA <=> Acetoacetyl-CoA. 2 Acetyl-CoA <=> CoA + Acetoacetyl-CoA (R00238, EC 2.3.1.16, 2.3.1.9). Catalysed by acetyl-CoA C-acetyltransferase: M446_1246, M446_3279, M446_5280, M446_6598; acetyl-CoA acyltransferase: M446_0235.
2) Acetoacetyl-CoA + Acetyl-CoA => (S)-3-Hydroxy-3-methylglutaryl-CoA. Reaction R01978. No gene is listed for this step.
3) (S)-3-Hydroxy-3-methylglutaryl-CoA => Acetoacetate + Acetyl-CoA. (S)-3-Hydroxy-3-methylglutaryl-CoA <=> Acetyl-CoA + Acetoacetate (R01360, EC 4.1.3.4). Catalysed by hydroxymethylglutaryl-CoA lyase: M446_1232, M446_1922, M446_5092.
4) Acetoacetate <=> (R)-3-Hydroxybutanoate. (R)-3-Hydroxybutanoate + NAD+ <=> Acetoacetate + NADH + H+ (R01361, EC 1.1.1.30). Catalysed by 3-hydroxybutyrate dehydrogenase: M446_4798.
5) From the product of step 3: Acetoacetate => Acetone. Reaction R01366. No gene is listed for this step.

Further reactions
  Acetoacetate <=> Acetoacetyl-CoA. Succinyl-CoA + Acetoacetate <=> Succinate + Acetoacetyl-CoA (R00410, EC 2.8.3.5). Catalysed by 3-oxoacid CoA-transferase subunit A: M446_5856; 3-oxoacid CoA-transferase subunit B: M446_5857.
  Acetoacetyl-CoA <=> Acetoacetate. Acetoacetyl-CoA + Acetate <=> Acetoacetate + Acetyl-CoA (R01359, EC 2.8.3.8). Catalysed by acetate CoA/acetoacetate CoA-transferase alpha subunit: M446_1573; acetate CoA/acetoacetate CoA-transferase beta subunit: M446_1572.
  Succinate <=> Fumarate. Quinone + Succinate <=> Hydroquinone + Fumarate (R02164, EC 1.3.5.1). Catalysed by succinate dehydrogenase flavoprotein subunit: M446_6040; succinate dehydrogenase iron-sulfur subunit: M446_6042; succinate dehydrogenase cytochrome b subunit: M446_6038; succinate dehydrogenase membrane anchor subunit: M446_6039.
  (R)-Malate <=> Pyruvate. (R)-Malate + NAD+ <=> Pyruvate + CO2 + NADH + H+ (R00215, EC 1.1.1.83). Catalysed by tartrate dehydrogenase/decarboxylase / D-malate dehydrogenase: M446_5246, M446_6783.
  Pyruvate => (S)-2-Acetolactate. (S)-2-Acetolactate + CO2 <=> 2 Pyruvate (R00226, EC 2.2.1.6). Catalysed by acetolactate synthase I/II/III large subunit: M446_0239, M446_0778, M446_1643, M446_2713, M446_6522, M446_7024; acetolactate synthase I/III small subunit: M446_0238.
  Butanoyl-CoA => Crotonoyl-CoA. Butanoyl-CoA + FAD <=> FADH2 + Crotonoyl-CoA (R01175, EC 1.3.8.1). Catalysed by butyryl-CoA dehydrogenase: M446_3936.
  Butanoyl-CoA <=> Butanoic acid. Butanoyl-CoA + Acetate <=> Butanoic acid + Acetyl-CoA (R01179, EC 2.8.3.8). Catalysed by acetate CoA/acetoacetate CoA-transferase alpha subunit: M446_1573; acetate CoA/acetoacetate CoA-transferase beta subunit: M446_1572.
  Crotonoyl-CoA <=> (S)-3-Hydroxybutanoyl-CoA. (S)-3-Hydroxybutanoyl-CoA <=> Crotonoyl-CoA + H2O (R03026, EC 4.2.1.17). Catalysed by enoyl-CoA hydratase: M446_4606; 3-hydroxyacyl-CoA dehydrogenase / enoyl-CoA hydratase / 3-hydroxybutyryl-CoA epimerase: M446_3281.
  (S)-3-Hydroxybutanoyl-CoA <=> Acetoacetyl-CoA. (S)-3-Hydroxybutanoyl-CoA + NAD+ <=> Acetoacetyl-CoA + NADH + H+ (R01975, EC 1.1.1.35). Catalysed by 3-hydroxyacyl-CoA dehydrogenase / enoyl-CoA hydratase / 3-hydroxybutyryl-CoA epimerase: M446_3281; 3-hydroxyacyl-CoA dehydrogenase: M446_0234.
  (S)-3-Hydroxybutanoyl-CoA <=> Acetoacetyl-CoA. (S)-3-Hydroxybutanoyl-CoA + NADP+ <=> Acetoacetyl-CoA + NADPH + H+ (R01976, EC 1.1.1.157). Catalysed by 3-hydroxybutyryl-CoA dehydrogenase: M446_2005, M446_3297.
  (S)-3-Hydroxybutanoyl-CoA <=> (R)-3-Hydroxybutanoyl-CoA (R03276, EC 5.1.2.3). Catalysed by 3-hydroxyacyl-CoA dehydrogenase / enoyl-CoA hydratase / 3-hydroxybutyryl-CoA epimerase: M446_3281.
  (R)-3-Hydroxybutanoyl-CoA <=> Acetoacetyl-CoA. (R)-3-Hydroxybutanoyl-CoA + NADP+ <=> Acetoacetyl-CoA + NADPH + H+ (R01977, EC 1.1.1.36). Catalysed by acetoacetyl-CoA reductase: M446_1247, M446_5281.
  (R)-3-Hydroxybutanoyl-CoA <=> Crotonoyl-CoA. (R)-3-Hydroxybutanoyl-CoA <=> Crotonoyl-CoA + H2O (R03027, EC 4.2.1.55). Catalysed by 3-hydroxybutyryl-CoA dehydratase: M446_5194.
  (R)-3-Hydroxybutanoyl-CoA <=> Poly-beta-hydroxybutyrate. n (R)-3-Hydroxybutanoyl-CoA <=> Poly-beta-hydroxybutyrate + n CoA (R04254, EC 2.3.1.304). Catalysed by poly[(R)-3-hydroxyalkanoate] polymerase subunit PhaC: M446_0084, M446_0781, M446_1953, M446_5804, M446_6101; poly[(R)-3-hydroxyalkanoate] polymerase subunit PhaE: M446_0780, M446_7022, M446_7037.
  Poly-beta-hydroxybutyrate <=> (R)-3-((R)-3-Hydroxybutanoyloxy)butanoate. Poly-beta-hydroxybutyrate + H2O <=> Poly[(R)-3-hydroxybutanoate]x + (R)-3-((R)-3-Hydroxybutanoyloxy)butanoate (R05118, EC 3.1.1.75). Catalysed by poly(3-hydroxybutyrate) depolymerase: M446_0683, M446_1063, M446_4709, M446_4888.
  (R)-3-((R)-3-Hydroxybutanoyloxy)butanoate <=> (R)-3-Hydroxybutanoate. (R)-3-((R)-3-Hydroxybutanoyloxy)butanoate + H2O <=> 2 (R)-3-Hydroxybutanoate (R00048, EC 3.1.1.22). Catalysed by hydroxybutyrate-dimer hydrolase: M446_0749.
  4-Hydroxybutanoic acid <=> Succinate semialdehyde. 4-Hydroxybutanoic acid + NAD+ <=> Succinate semialdehyde + NADH + H+ (R01644, EC 1.1.1.61). Catalysed by 4-hydroxybutyrate dehydrogenase: M446_3465.
  Maleic acid <=> Fumarate (R01087, EC 5.2.1.1). Catalysed by maleate isomerase: M446_0462.

The pathway described above: Butanoate metabolism - Methylobacterium sp. 4-46
KEGG pathway met00650
Class: Metabolism > Carbohydrate metabolism
